SCFA and skeletal muscle substrate metabolism
Mus musculus pathway, WikiPathways WP4030
This pathway was inferred from Homo sapiens pathway WP4030.gpml (WP4030_r136176) with a 100.0% conversion rate.
Classified as: altered energy metabolic pathway; cell of skeletal muscle

The short-chain fatty acids (SCFA) acetate, propionate and butyrate can alter skeletal muscle metabolism both via direct and indirect mechanisms. Indirect mechanisms include the stimulation of glucagon like peptide 1 (GLP-1) and peptide YY (PYY) release via G-protein coupled receptor 41 (GPR41) and GPR43 signalling. Increased peripheral levels of these gut-derived satiety hormones induce the recruitment of microvasculature in skeletal muscle tissue and thereby contribute to improved insulin signalling. Furthermore SCFA induce a reduction in lipolysis in white adipose tissue (WAT), resulting in enhanced WAT lipid buffering capacity and decreased levels ectopic fat accumulation in skeletal muscle tissue. 

SCFA are also suggested to have direct effects on skeletal muscle metabolism, possibly via GPR41 and GPR43 signalling. SCFA  induce the activation of  adenosine monophosphate-activated protein kinase (AMPK), a key regulator in skeletal muscle cell metabolism. Activated AMPK induces several metabolic pathways including fatty acid oxidation and the synthesis of glycogen. Active AMPK also stimulates glucose uptake via translocation of glucose transporter type 4 (GLUT4) and decreases glycolysis. In addition to AMPK activation, SCFA might also induce peroxisome proliferator activated receptor delta (PPARD) expression, another process contributing to enhanced fat oxidation levels.

How the pathway is wired (the order is not curated; it follows the arrows of the diagram):
1. (Propionate, Acetate) leads to (Propionate, Acetate)
2. (Propionate, Acetate) is converted to [Lipolysis]
3. [Lipolysis] leads to Lipid storage [skeletal muscle cell] (dashed line)
4. Lipid storage [skeletal muscle cell] leads to [Insulin action] [skeletal muscle cell] (dashed line)
5. (Butyrate, Propionate) leads to (Ffar3, Ffar2) (dashed line)
6. (Ffar3, Ffar2) leads to Ppard (1810013A23Rik) [nucleus]
7. (Ffar3, Ffar2) leads to [AMPK activation] [skeletal muscle cell]
8. Ppard (1810013A23Rik) [nucleus] leads to [FA oxidation] [mitochondria]
9. [FA oxidation] [mitochondria] leads to Lipid storage [skeletal muscle cell] (dashed line)
10. [AMPK activation] [skeletal muscle cell] leads to Mitochondria
11. [AMPK activation] [skeletal muscle cell] leads to [Glycogen synthesis] [skeletal muscle cell]
12. [AMPK activation] [skeletal muscle cell] leads to [Glycolysis] [skeletal muscle cell]
13. [AMPK activation] [skeletal muscle cell] leads to Slc2a4 [skeletal muscle cell]
14. Short-chain fatty acid (SCFA) leads to (Ffar3, Ffar2)
15. (Ffar3, Ffar2) leads to Slc2a4 [skeletal muscle cell] (dashed line)
16. (Ffar3, Ffar2) leads to (Gcg, Pyy) (dashed line)
17. (Gcg, Pyy) leads to [Insulin action] [skeletal muscle cell] (dashed line)

Also drawn, without a connecting line: Plasma fatty acids

Members (6): Ffar3, 1810013A23Rik, Slc2a4, Ffar2, Gcg, Pyy

Compounds: Propionate (CHEBI:17272), Acetate (CHEBI:30089), Plasma fatty acids (CHEBI:35366), Short-chain fatty acid (SCFA) (CHEBI:26666), Butyrate (CHEBI:17968)

Linked pathways: Glycolysis; Glycogen synthesis; AMPK activation; FA oxidation; Insulin action; Lipolysis
Diagram labels: Nucleus; Gastrointestinal tract
References:
- Canfora EE et al. (2015) Short-chain fatty acids in control of body weight and insulin sensitivity Nat Rev Endocrinol.. PMID 26260141